Glutathione biosynthesis in Moesziomyces antarcticus

Class: Sulfur metabolism. Proteins placed by automatic annotation (unreviewed entries).

Sub-pathway: glutathione from L-cysteine and L-glutamate
Step 1 of 2: glutamate--cysteine ligase (EC 6.3.2.2). Genes: PAN0_034c6279 (A0A081CN02)
  L-cysteine + L-glutamate + ATP = gamma-L-glutamyl-L-cysteine + ADP + phosphate + H(+) [RHEA:13285]
Step 2 of 2: glutathione synthase (EC 6.3.2.3). Genes: PAN0_016d5327 (A0A081CKA5)
  gamma-L-glutamyl-L-cysteine + glycine + ATP = glutathione + ADP + phosphate + H(+) [RHEA:13557]

Not placed at a step:
Other members. Genes: PSANT_04771 (A0A5C3FRM5), PSANT_06041 (A0A5C3FVM4)
